EMBL GEMs Paraburkholderia sartisoli LMG 24000: Anaplerotic Reactions
Organism: Paraburkholderia sartisoli LMG 24000
7 reactions and 9 genes.
The model file names no subsystems; reactions are grouped by the subsystem or pathway that their identifiers have in BiGG, VMH, KEGG or MetaCyc, so a group may be only a fragment of its pathway.

- Isocitrate → Glyoxylate + Succinate in the cytosol. Isocitrate lyase (EC 4.1.3.1), encoded by WP_090530580.1.
- Acetyl-CoA + Glyoxylate + H2O → CoA + H+ + L-Malate in the cytosol. Malate synthase (EC 2.3.3.9), encoded by WP_090533756.1.
- L-Malate + NADP+ → CO2 + NADPH + Pyruvate in the cytosol. Malic enzyme (NADP) (EC 1.1.1.40), encoded by WP_090532737.1 or WP_090535262.1.
- H2O + Diphosphate → H+ + 2 Phosphate in the cytosol. Inorganic diphosphatase (EC 3.6.1.1), encoded by WP_090531093.1 or WP_090532799.1 or WP_090533194.1.
- H2O + Inorganic triphosphate → H+ + Phosphate + Diphosphate in the cytosol. Inorganic triphosphatase (EC 3.6.1.25), encoded by WP_090531093.1 or WP_090533194.1.
- CO2 + H2O + Phosphoenolpyruvate → H+ + Oxaloacetate + Phosphate in the cytosol. Phosphoenolpyruvate carboxylase (EC 4.1.1.31), encoded by WP_090531626.1.
- ATP + Oxaloacetate → ADP + CO2 + Phosphoenolpyruvate in the cytosol. Phosphoenolpyruvate carboxykinase (EC 4.1.1.49), encoded by WP_090534895.1.